L-methionine biosynthesis via de novo pathway in Diaphorobacter ruginosibacter

Class: Amino-acid biosynthesis. Proteins placed by automatic annotation (unreviewed entries).

Sub-pathway: L-homoserine from L-aspartate
Step 1 of 3: aspartate kinase (EC 2.7.2.4). Genes: H9K76_14235 (A0A7G9RJJ1)
  L-aspartate + ATP = 4-phospho-L-aspartate + ADP [RHEA:23776]
Step 2 of 3: aspartate-semialdehyde dehydrogenase (EC 1.2.1.11). Genes: asd (H9K76_17290, A0A7G9RL18)
  L-aspartate 4-semialdehyde + phosphate + NADP(+) = 4-phospho-L-aspartate + NADPH + H(+) [RHEA:24284]

Sub-pathway: O-succinyl-L-homoserine from L-homoserine
Step 1 of 1: homoserine O-succinyltransferase (EC 2.3.1.46). Genes: metXS (H9K76_21000, A0A7G9RMW5)
  L-homoserine + succinyl-CoA = O-succinyl-L-homoserine + CoA [RHEA:22008]

Sub-pathway: L-homocysteine from O-succinyl-L-homoserine
Step 1 of 1. Genes: metZ (H9K76_13185, A0A7G9RJ22)
  O-succinyl-L-homoserine + hydrogen sulfide = L-homocysteine + succinate [RHEA:27826]

Sub-pathway: L-methionine from L-homocysteine (MetE route)
Step 1 of 1: 5-methyltetrahydropteroyltriglutamate--homocysteine S-methyltransferase (EC 2.1.1.14). Genes: metE (H9K76_12290, A0A7G9RIM4)
  5-methyltetrahydropteroyltri-L-glutamate + L-homocysteine = tetrahydropteroyltri-L-glutamate + L-methionine [RHEA:21196]

Sub-pathway: L-methionine from L-homocysteine (MetH route)
Step 1 of 1: methionine synthase (EC 2.1.1.13). Genes: metH (H9K76_00005, A0A7G9RP08)
  (6S)-5-methyl-5,6,7,8-tetrahydrofolate + L-homocysteine = (6S)-5,6,7,8-tetrahydrofolate + L-methionine [RHEA:11172]

Not placed at a step:
Other members. Genes: H9K76_17180 (A0A7G9RKZ7), H9K76_20500 (A0A7G9RMM5)
